Polypeptide chain elongation in Deinococcus arenae

Class: Protein biosynthesis. Proteins placed by automatic annotation (unreviewed entries).

Other members. Genes: efp (GCM10008956_19670, A0A8H9L8I1)
